MapMan bin: Chromatin organisation > DNA methylation > RNA-independent DNA methylation > BRAT1-BRP1 anti-silencing regulator complex
Species: Allium sativum
Database: MapMan bin assignment (PLAZA 5.0)
Identifier: 12.5.2.6
Parent bin: Chromatin organisation > DNA methylation > RNA-independent DNA methylation
Child terms with annotated genes: Chromatin organisation > DNA methylation > RNA-independent DNA methylation > BRAT1-BRP1 anti-silencing regulator complex > component BRAT1 (4); Chromatin organisation > DNA methylation > RNA-independent DNA methylation > BRAT1-BRP1 anti-silencing regulator complex > component BRP1 (3)

Chromatin organisation > DNA methylation > RNA-independent DNA methylation > BRAT1-BRP1 anti-silencing regulator complex > component BRAT1 (4):
Asa1G02193, Asa1G02195, Asa1G04688, Asa7G06492

Chromatin organisation > DNA methylation > RNA-independent DNA methylation > BRAT1-BRP1 anti-silencing regulator complex > component BRP1 (3):
Asa3G03511, Asa3G03515, Asa3G03512
